Arginine and proline metabolism - Strix uralensis (Ural owl)
KEGG pathway sura00330
Organism: Strix uralensis (Ural owl) (Eukaryotes > Animals > Birds > Strigiformes)
Genes are placed on KEGG's reference pathway by orthology. The organism may not use every step.
Only part of this genome's gene assignments is listed here.
Class: Metabolism > Amino acid metabolism

Proline metabolism (module M00972, complete in this genome):
1. L-Ornithine <=> L-Glutamate 5-semialdehyde. L-Ornithine + 2-Oxoglutarate <=> L-Glutamate 5-semialdehyde + L-Glutamate (R00667, EC 2.6.1.13). Catalysed by ornithine--oxo-acid transaminase: OAT (141946154).
2. L-Glutamate 5-semialdehyde <=> (S)-1-Pyrroline-5-carboxylate. L-Glutamate 5-semialdehyde <=> (S)-1-Pyrroline-5-carboxylate + H2O (R03314). Non-enzymatic.
3. (S)-1-Pyrroline-5-carboxylate <=> L-Proline. L-Proline + NAD+ <=> (S)-1-Pyrroline-5-carboxylate + NADH + H+ (R01248, EC 1.5.1.2). Catalysed by pyrroline-5-carboxylate reductase: PYCR1 (141952354). Alternatively: L-Proline + NADP+ <=> (S)-1-Pyrroline-5-carboxylate + NADPH + H+ (R01251, EC 1.5.1.2). Catalysed by pyrroline-5-carboxylate reductase: PYCR1.
4. L-Proline => (S)-1-Pyrroline-5-carboxylate. L-Proline + Quinone <=> (S)-1-Pyrroline-5-carboxylate + Hydroquinone (R01253, EC 1.5.5.2). Catalysed by proline dehydrogenase: PRODH (141951278).

Creatine pathway (module M00047, complete in this genome):
1. L-Arginine <=> Guanidinoacetate. L-Arginine + Glycine <=> L-Ornithine + Guanidinoacetate (R00565, EC 2.1.4.1). Catalysed by glycine amidinotransferase: GATM (141948195).
2. Guanidinoacetate => Creatine. S-Adenosyl-L-methionine + Guanidinoacetate <=> S-Adenosyl-L-homocysteine + Creatine (R01883, EC 2.1.1.2). Catalysed by guanidinoacetate N-methyltransferase: GAMT (141935340).
3. Creatine => Phosphocreatine. ATP + Creatine <=> ADP + Phosphocreatine (R01881, EC 2.7.3.2). Catalysed by creatine kinase: CKMT2 (141938070), CKB (141943485), CKMT1A (141948371).
4. Phosphocreatine => Creatinine. Phosphocreatine <=> Creatinine + Orthophosphate (R07420). Non-enzymatic.

Polyamine biosynthesis, arginine => ornithine => putrescine (module M00134, complete in this genome):
1. L-Arginine => L-Ornithine. L-Arginine + H2O <=> L-Ornithine + Urea (R00551, EC 3.5.3.1). Catalysed by arginase: ARG2 (141943218).
2. L-Ornithine => Putrescine. L-Ornithine <=> Putrescine + CO2 (R00670, EC 4.1.1.17). Catalysed by ornithine decarboxylase: ODC1 (141940545).

Further reactions:
L-Arginine => Agmatine. L-Arginine <=> Agmatine + CO2 (R00566, EC 4.1.1.19). Catalysed by arginine decarboxylase: AZIN2 (141954762).
S-Adenosyl-L-methionine => S-Adenosylmethioninamine. S-Adenosyl-L-methionine + H+ <=> S-Adenosylmethioninamine + CO2 (R00178, EC 4.1.1.50). Catalysed by S-adenosylmethionine decarboxylase: AMD1 (141940785).
N4-Acetylaminobutanal => 4-Acetamidobutanoate. N4-Acetylaminobutanal + NAD+ + H2O <=> 4-Acetamidobutanoate + NADH + H+ (R05050, EC 1.2.1.3). Catalysed by aldehyde dehydrogenase (NAD+): ALDH2 (141951381), ALDH3A2 (141952422); aldehyde dehydrogenase family 9 member A1: ALDH9A1 (141946697); aldehyde dehydrogenase family 7 member A1: ALDH7A1 (141937534).
L-Arginine => N(omega)-Hydroxyarginine. L-Arginine + Oxygen + NADPH + H+ <=> N(omega)-Hydroxyarginine + NADP+ + H2O (R00558, EC 1.14.13.39). Catalysed by nitric-oxide synthase, brain: NOS1 (141951189); nitric-oxide synthase, inducible: NOS2 (141952568); nitric-oxide synthase, endothelial: NOS3 (141935888).
N(omega)-Hydroxyarginine => Nitric oxide. NADPH + 2 N(omega)-Hydroxyarginine + 2 Oxygen + H+ <=> NADP+ + 2 Nitric oxide + 2 L-Citrulline + 2 H2O (R00111, EC 1.14.13.39). Catalysed by nitric-oxide synthase, brain: NOS1; nitric-oxide synthase, inducible: NOS2; nitric-oxide synthase, endothelial: NOS3.
4-Aminobutanoate => 4-Guanidinobutanoate. L-Arginine + 4-Aminobutanoate <=> L-Ornithine + 4-Guanidinobutanoate (R01989, EC 2.1.4.1). Catalysed by glycine amidinotransferase: GATM.
4-Aminobutanoate <=> Homocarnosine. ATP + L-Histidine + 4-Aminobutanoate <=> ADP + Orthophosphate + Homocarnosine (R01991, EC 6.3.2.11). Catalysed by carnosine synthase: CARNS1 (141950496).
4-Aminobutanoate => Homocarnosine. Homocarnosine + H2O <=> 4-Aminobutanoate + L-Histidine (R01992, EC 3.4.13.18, 3.4.13.20). Catalysed by beta-Ala-His dipeptidase: CNDP1 (141954090); cytosolic nonspecific dipeptidase: CNDP2 (141946819).
4-Aminobutyraldehyde => 4-Aminobutanoate. 4-Aminobutyraldehyde + NADP+ + H2O <=> 4-Aminobutanoate + NADPH + H+ (R01986, EC 1.2.1.3). Catalysed by aldehyde dehydrogenase (NAD+): ALDH2, ALDH3A2; aldehyde dehydrogenase family 9 member A1: ALDH9A1; aldehyde dehydrogenase family 7 member A1: ALDH7A1.
4-Aminobutyraldehyde => 4-Aminobutanoate. 4-Aminobutyraldehyde + NAD+ + H2O <=> 4-Aminobutanoate + NADH + H+ (R02549, EC 1.2.1.3). Catalysed by aldehyde dehydrogenase (NAD+): ALDH2, ALDH3A2; aldehyde dehydrogenase family 9 member A1: ALDH9A1; aldehyde dehydrogenase family 7 member A1: ALDH7A1.
Putrescine => N-Acetylputrescine. Acetyl-CoA + Putrescine <=> CoA + N-Acetylputrescine (R01154, EC 2.3.1.57). Catalysed by diamine N-acetyltransferase: SAT1 (141939252).
S-Adenosylmethioninamine + Spermidine => Spermine. S-Adenosylmethioninamine + Spermidine <=> 5'-Methylthioadenosine + Spermine (R02869, EC 2.5.1.22). Catalysed by spermine synthase: SMS (141939259).
L-Proline => Hydroxyproline. L-Proline + 2-Oxoglutarate + Oxygen <=> Hydroxyproline + Succinate + CO2 (R01252, EC 1.14.11.2). Catalysed by prolyl 4-hydroxylase: P4HA1 (141945725), P4HA2 (141949850).
L-1-Pyrroline-3-hydroxy-5-carboxylate => Hydroxyproline. Hydroxyproline + NAD+ <=> L-1-Pyrroline-3-hydroxy-5-carboxylate + NADH + H+ (R03291, EC 1.5.1.2). Catalysed by pyrroline-5-carboxylate reductase: PYCR1.
L-1-Pyrroline-3-hydroxy-5-carboxylate => Hydroxyproline. Hydroxyproline + NADP+ <=> L-1-Pyrroline-3-hydroxy-5-carboxylate + NADPH + H+ (R03293, EC 1.5.1.2). Catalysed by pyrroline-5-carboxylate reductase: PYCR1.
L-erythro-4-Hydroxyglutamate => (4R)-4-Hydroxy-2-oxoglutarate. L-erythro-4-Hydroxyglutamate + 2-Oxoglutarate <=> (4R)-4-Hydroxy-2-oxoglutarate + L-Glutamate (R05052, EC 2.6.1.1). Catalysed by aspartate aminotransferase, cytoplasmic: GOT1 (141946000); aspartate aminotransferase, mitochondrial: GOT2 (141948637).
(4R)-4-Hydroxy-2-oxoglutarate => Glyoxylate + Pyruvate. (4R)-4-Hydroxy-2-oxoglutarate <=> Pyruvate + Glyoxylate (R00471, EC 4.1.3.16). Catalysed by 4-hydroxy-2-oxoglutarate aldolase: HOGA1 (141946011).
D-Proline => 1-Pyrroline-2-carboxylate. D-Proline + Oxygen <=> 1-Pyrroline-2-carboxylate + Hydrogen peroxide (R02894, EC 1.4.3.3). Catalysed by D-amino-acid oxidase: DAO (141951414).
trans-3-Hydroxy-L-proline => 1-Pyrroline-2-carboxylate. trans-3-Hydroxy-L-proline <=> 1-Pyrroline-2-carboxylate + H2O (R04374, EC 4.2.1.77). Catalysed by trans-L-3-hydroxyproline dehydratase: L3HYPDH (141943509).

Modules complete in this genome:
Polyamine biosynthesis, arginine => ornithine => putrescine (M00134)
Creatine pathway (M00047)
Proline metabolism (M00972)
